Agmatine biosynthesis in Bacteriovorax stolpii

Class: Amine and polyamine biosynthesis. Proteins placed by automatic annotation (unreviewed entries).

Sub-pathway: agmatine from L-arginine
Step 1 of 1: arginine decarboxylase (EC 4.1.1.19). Genes: speA (C0V70_11080, A0A2K9NV41)
  L-arginine + H(+) = agmatine + CO2 [RHEA:17641]
